Organism: Manihot esculenta
Source: CassavaCyc enzyme list, placed on PMN pathways by enzyme name (computationally predicted pathway/genome database)

Reaction steps:
1. a 2,3,4-saturated fatty acyl-[acp] + a malonyl-[acp] + H+ => a 3-oxoacyl-[acyl-carrier protein] + CO2 + a soluble [acyl-carrier protein] (EC 2.3.1.179, 2.3.1.41)
   no enzyme is linked to this step in the database
2. a 3-oxoacyl-[acyl-carrier protein] + NADPH + H+ => a (3R)-3-hydroxyacyl-[acyl-carrier protein] + NADP+ (EC 1.1.1.100)
   enzyme: 3-oxoacyl-[ACP] reductase, encoded by Manes.08G060801, Manes.16G048001, Manes.12G014900, Manes.13G015500, Manes.07G028700
3. a (3R)-3-hydroxyacyl-[acyl-carrier protein] => a trans-2-enoyl-[acyl-carrier protein] + H2O (EC 4.2.1.59)
   enzyme: 3-hydroxyacyl-[acp] dehydratase, encoded by Manes.01G139400
4. a trans-2-enoyl-[acyl-carrier protein] + NADH + H+ => a 2,3,4-saturated fatty acyl-[acp] + NAD+ (EC 1.3.1.9)
   enzyme: 2,3,4-saturated fatty acyl-[acp]:NAD+ oxidoreductase, encoded by Manes.15G102700, Manes.07G033800, Manes.08G046300
5. NADPH + a trans-2-enoyl-[acyl-carrier protein] + H+ => a 2,3,4-saturated fatty acyl-[acp] + NADP+ (EC 1.3.1.10, 1.3.1.104, 1.3.1.39)
   enzyme: 2,3,4-saturated fatty acyl-[acp] dehydrogenase, encoded by Manes.11G138400
   follows step 3

Genes (10): Manes.08G060801, Manes.16G048001, Manes.12G014900, Manes.13G015500, Manes.07G028700, Manes.01G139400, Manes.15G102700, Manes.07G033800, Manes.08G046300, Manes.11G138400

This is the pathway fatty acid elongation -- saturated

Identifier: FASYN-ELONG-PWY
Pathway class: Fatty Acid Biosynthesis
Linked pathways: an acetoacetyl-[acp] -> fatty acid biosynthesis initiation I
Evidence in the reference record: experimental

Summary (from the reference record of this pathway):
The existence of this pathway in Arabidopsis is supported by literature evidence. The computational assignments of enzymes and genes to the pathway remain to be validated. Condensing enzymes, KAS I and KAS II are responsible for the elongation steps from C4 to C16, and from C16 to C18, respectively.
